# Folate transport and metabolism - Trabulsiella odontotermitis
KEGG pathway toe04981
Organism: Trabulsiella odontotermitis (Prokaryotes > Bacteria > Enterobacteria > Trabulsiella)
The steps and any description are KEGG's general ones. This genome's genes are matched to them by orthology.
Class: Organismal Systems > Digestive system

Genes
* folA (QMG90_17955): type 3 dihydrofolate reductase [K00287; EC 1.5.1.3]
* metH (QMG90_20600): methionine synthase [K00548; EC 2.1.1.13]
* thyA (QMG90_05270): thymidylate synthase [K00560; EC 2.1.1.45]
* glyA (QMG90_06475): serine hydroxymethyltransferase [K00600; EC 2.1.2.1]
* QMG90_04625: 5-formyltetrahydrofolate cyclo-ligase [K01934; EC 6.3.3.2]
